Protein export - Ruania suaedae
KEGG pathway rsua03060
Organism: Ruania suaedae (Prokaryotes > Bacteria > Actinomycetota > Ruania)
Genes are placed on KEGG's reference pathway by orthology. The organism may not use every step.
Class: Genetic Information Processing > Folding, sorting and degradation

The protein export is the active transport of proteins from the cytoplasm to the exterior of the cell, or to the periplasmic compartment in Gram-negative bacteria. The sec dependent pathway is the general protein export system that transports newly synthesized proteins into or across the cell membrane. The translocation channel is formed from a conserved trimeric membrane protein complex, called the Sec61/SecY complex. The twin-arginine translocation (Tat) pathway is another protein transport system that transports folded proteins in bacteria, archaea, and chloroplasts. Many Tat systems comprise three functionally different membrane proteins, TatA, TatB, and TatC, but TatA and TatE seem to have overlapping functions, with TatA having by far the more important role.

Genes
  secY (LQF12_13070): preprotein translocase subunit SecY [K03076]
  secG (LQF12_07680): preprotein translocase subunit SecG [K03075]
  secD (LQF12_08485): protein translocase subunit SecD [K03072]
  secF (LQF12_08480): protein translocase subunit SecF [K03074]
  yajC (LQF12_08490): preprotein translocase subunit YajC [K03210]
  yidC (LQF12_16370): membrane protein insertase YidC [K03217]
  secA (LQF12_11725): preprotein translocase subunit SecA [K03070; EC 7.4.2.8]
  ffh (LQF12_06020): signal recognition particle protein [K03106; EC 3.6.5.4]
  ffs (LQF12_01820): signal recognition particle sRNA small type [K01983]
  ftsY (LQF12_06000): signal recognition particle-docking protein FtsY [K03110]
  LQF12_08190: twin-arginine translocase TatA/TatE family subunit [K03116]
  LQF12_04845: hypothetical protein [K03117]
  tatC (LQF12_08185): twin-arginine translocase subunit TatC [K03118]
  lepB (LQF12_06085): signal peptidase I [K03100; EC 3.4.21.89]
  lspA (LQF12_06575): signal peptidase II [K03101; EC 3.4.23.36]
  LQF12_16270: signal peptidase I [K13280; EC 3.4.21.89]
  LQF12_01385: signal peptidase I [K13280; EC 3.4.21.89]
  LQF12_09245: signal peptidase I [K13280; EC 3.4.21.89]
  LQF12_09260: signal peptidase I [K13280; EC 3.4.21.89]
